Disease: syndromic X-linked intellectual disability Lubs type
Species: Mus musculus
Database: Rat Genome Database disease ontology annotations
Description: A syndromic X-linked intellectual disability characterized by moderate to profound intellectual disability, infantile hypotonia, mild dysmorphic features, poor speech development, autistic features, seizures, progressive spasticity, and recurrent infections in males that has material basis in duplication or triplication of the MECP2 gene on chromosome Xq28.
Identifier: DOID:0060799
Synonyms: Lubs X-linked mental retardation syndrome; MECP2 duplication syndrome; MRXSL; syndromic X-linked intellectual developmental disorder, Lubs type; syndromic X-linked mental retardation, Lubs type; trisomy Xq28
Parent terms: is a syndromic X-linked intellectual disability; is a chromosomal duplication syndrome; is a gene duplication disease
Evidence codes: ISO sequence orthology

Genes annotated directly (1):
- Mecp2 (methyl CpG binding protein 2): ISO from CTD; ISO from OMIM; ISO from ClinVar PMID:10508514
